Organism: Callithrix jacchus

Ligands in cell-cell communication lists:
1. TNFSF11: listed by ConnectomeDB2025; inferred from the human pair; PMID 11581298, 9367155

Receptor: TNFRSF11A